Organism: Kocuria palustris PEL. Proteins placed by automatic annotation (unreviewed entries).

Member: 3-hydroxyacyl-CoA dehydrogenase (EC 1.1.1.35). Genes: C884_00841 (M2XTD0)
  a (3S)-3-hydroxyacyl-CoA + NAD(+) = a 3-oxoacyl-CoA + NADH + H(+) [RHEA:22432]

Pathway: fatty acid beta-oxidation (lipid metabolism) in Kocuria palustris PEL.
